2763660.3 (emmamglass/ProbioticsAndWomensHealth): Valine, leucine and isoleucine degradation
Organism: Feifania hominis
9 reactions and 5 genes.
The model file names no subsystems; reactions are grouped by the subsystem or pathway that their identifiers have in BiGG, VMH, KEGG or MetaCyc, so a group may be only a fragment of its pathway.
Identifiers like dex:HWD60_13890 are KEGG genes, often of other species, which seem to stand in for this genome's matching genes.

- Methacrylyl-CoA + H2O <-> (S)-3-Hydroxyisobutyryl-CoA in the cytosol. (S)-3-Hydroxyisobutyryl-CoA hydro-lyase (EC 4.2.1.17), encoded by dex:HWD60_13890.
- Dimethylacryloyl-CoA + H2O <-> 3-Hydroxyisovaleryl-CoA in the cytosol. Enoyl-Coa Hydratase, 3-Hydroxyisovaleryl-Coa Forming (EC 4.2.1.17), encoded by dex:HWD60_13890.
- 2-methyl-3-hydroxy-butyryl-CoA <-> Tiglyl-CoA + H2O in the cytosol. Unsaturated Acyl-Coa Hydratase (EC 4.2.1.17), encoded by dex:HWD60_13890.
- (2R)-3-hydroxy-2-methylpropanoate + NAD <-> (2S)-2-methyl-3-oxopropanoate + NADH + H+ in the cytosol. 3-Hydroxy-2-methylpropanoate:NAD+ oxidoreductase (EC 1.1.1.31, 1.1.1.35), encoded by elim:B2M23_08450.
- ATP + Propionyl-CoA + H2CO3 -> D-methylmalonyl-CoA + ADP + Phosphate + H+ in the cytosol. Propionyl-Coa Carboxylase (EC 6.4.1.3), encoded by naj:B1756_00350.
- 3-Oxo-2-methylpropanoate + H2O + NAD <-> Methylmalonate + NADH + 2 H+ in the cytosol. (S)-Methylmalonate semialdehyde:NAD+ oxidoreductase (EC 1.2.1.3), encoded by paef:R50345_29465.
- 2-Oxoglutarate + L-Valine <-> L-Glutamate + 3-Methyl-2-oxobutanoate in the cytosol. Valine Transaminase (EC 2.6.1.42, 2.6.1.6), encoded by ruj:E5Z56_10155.
- L-Isoleucine + 2-Oxoglutarate <-> 3MOP + L-Glutamate in the cytosol. Isoleucine Transaminase (EC 2.6.1.42), encoded by ruj:E5Z56_10155.
- L-Leucine + 2-Oxoglutarate <-> 4MOP + L-Glutamate in the cytosol. BRANCHED-CHAINAMINOTRANSFERLEU-RXN (EC 2.6.1.42, 2.6.1.6, 2.6.1.67), encoded by ruj:E5Z56_10155.